Triacylglycerol biosynthesis in Pichia kudriavzevii

Class: Glycerolipid metabolism. Proteins placed by automatic annotation (unreviewed entries).

Member: diacylglycerol O-acyltransferase (EC 2.3.1.20). Genes: C5L36_0A06680 (A0A1Z8JSM4), C5L36_0A06690 (A0A2U9QYK1)
  an acyl-CoA + a 1,2-diacyl-sn-glycerol = a triacyl-sn-glycerol + CoA [RHEA:10868]
